Organism: Wenzhouxiangella limi. Proteins placed by automatic annotation (unreviewed entries).

Member: lipid IVA 3-deoxy-D-manno-octulosonic acid transferase (EC 2.4.99.12). Genes: G3I74_09770 (A0A845UZ60)
  lipid IVA (E. coli) + CMP-3-deoxy-beta-D-manno-octulosonate = alpha-Kdo-(2->6)-lipid IVA (E. coli) + CMP + H(+) [RHEA:28066]
Member: 3-deoxy-D-manno-octulosonic acid kinase (EC 2.7.1.166). Genes: kdkA (G3I74_12920, A0A845V212)
  an alpha-Kdo-(2->6)-lipid IVA + ATP = a 4-O-phospho-alpha-Kdo-(2->6)-lipid IVA + ADP + H(+) [RHEA:74271]

Pathway: LPS core biosynthesis (bacterial outer membrane biogenesis) in Wenzhouxiangella limi.
